Organism: Petunia axillaris
Source: MapMan bin assignment (PLAZA 5.0)

Genes assigned to this bin (1):
- Peaxi162Scf00064g00125

MapMan bin: Protein biosynthesis > translation elongation > eEF2 mRNA-translocation factor activity > regulatory eEF2 diphthamide-modification > diphthamide biosynthesis co-chaperone (DPH4)
Identifier: 17.5.2.2.4
Parent bin: Protein biosynthesis > translation elongation > eEF2 mRNA-translocation factor activity > regulatory eEF2 diphthamide-modification
